Organism: Streptomyces murinus. Proteins placed by automatic annotation (unreviewed entries).

Sub-pathway: L-serine from 3-phospho-D-glycerate
Step 1 of 3: phosphoglycerate dehydrogenase (EC 1.1.1.95); 2-oxoglutarate reductase (EC 1.1.1.399). Genes: HDA42_005359 (A0A7W3NTL6)
  (2R)-3-phosphoglycerate + NAD(+) = 3-phosphooxypyruvate + NADH + H(+) [RHEA:12641]
  (R)-2-hydroxyglutarate + NAD(+) = 2-oxoglutarate + NADH + H(+) [RHEA:49612]
Step 2 of 3: phosphoserine transaminase (EC 2.6.1.52). Genes: serC (HDA42_003502, A0A7W3NPH6)
  O-phospho-L-serine + 2-oxoglutarate = 3-phosphooxypyruvate + L-glutamate [RHEA:14329]
  4-(phosphooxy)-L-threonine + 2-oxoglutarate = (R)-3-hydroxy-2-oxo-4-phosphooxybutanoate + L-glutamate [RHEA:16573]
Step 3 of 3: phosphoserine phosphatase (EC 3.1.3.3). Genes: HDA42_002002 (A0A7W3NLP5)
  O-phospho-L-serine + H2O = L-serine + phosphate [RHEA:21208]
  O-phospho-D-serine + H2O = D-serine + phosphate [RHEA:24873]

Pathway: L-serine biosynthesis (amino-acid biosynthesis) in Streptomyces murinus.
